Organism: Caloenas nicobarica. Proteins placed by automatic annotation (unreviewed entries).

Other members. Genes: Plpp5 (CALNIC_R03681, A0A7K6SGR5), Plpp4 (CALNIC_R06009, A0A7K6SUW5), Lpcat1 (CALNIC_R07508, A0A7K6T3M1)

Pathway: phospholipid metabolism (lipid metabolism) in Caloenas nicobarica.
